Organism: Arabidopsis thaliana
Source: MapMan bin assignment (MapMan store resource 532)

Acetic acid biosynthesis (7):
- PDC2 (pyruvate decarboxylase-2)
- AT4G33070 (Thiamine pyrophosphate dependent pyruvate decarboxylase family protein)
- ADH1 (alcohol dehydrogenase 1)
- ALDH2B7 (aldehyde dehydrogenase 2B7)
- PDC3 (pyruvate decarboxylase-3)
- ALDH2B4 (aldehyde dehydrogenase 2B4)
- AT5G01320 (Thiamine pyrophosphate dependent pyruvate decarboxylase family protein)

Lactic acid (1):
- AT4G17260 (Lactate/malate dehydrogenase family protein)

MapMan bin: Carbohydrate metabolism > fermentation
Identifier: 3.11
Parent bin: Carbohydrate metabolism
Child terms with annotated genes: Carbohydrate metabolism > fermentation > acetic acid biosynthesis (7); Carbohydrate metabolism > fermentation > lactic acid fermentation (1)
